# Valine, leucine and isoleucine degradation - Rhizophagus irregularis
KEGG pathway rie00280
Organism: Rhizophagus irregularis (Eukaryotes > Fungi > Fungi incertae sedis > Mucoromycota)
Derived from the reference map by orthology, which does not show that the pathway is active here.
Class: Metabolism > Amino acid metabolism

Leucine degradation, leucine => acetoacetate + acetyl-CoA (module M00036, complete in this genome):
1. L-Leucine <=> 4-Methyl-2-oxopentanoate. L-Leucine + 2-Oxoglutarate <=> 4-Methyl-2-oxopentanoate + L-Glutamate (R01090, EC 2.6.1.42). Catalysed by branched-chain amino acid aminotransferase: OCT59_029754.
2. 4-Methyl-2-oxopentanoate + Enzyme N6-(lipoyl)lysine => [Dihydrolipoyllysine-residue (2-methylpropanoyl)transferase] S-(3-methylbutanoyl)dihydrolipoyllysine. 4-Methyl-2-oxopentanoate + Thiamin diphosphate <=> 3-Methyl-1-hydroxybutyl-ThPP + CO2 (R07601, EC 1.2.4.4). Catalysed by 2-oxoisovalerate dehydrogenase E1 component subunit beta: OCT59_009246. Then: 3-Methyl-1-hydroxybutyl-ThPP + Enzyme N6-(lipoyl)lysine <=> [Dihydrolipoyllysine-residue (2-methylpropanoyl)transferase] S-(3-methylbutanoyl)dihydrolipoyllysine + Thiamin diphosphate (R07602, EC 1.2.4.4). Catalysed by 2-oxoisovalerate dehydrogenase E1 component subunit beta: OCT59_009246.
3. [Dihydrolipoyllysine-residue (2-methylpropanoyl)transferase] S-(3-methylbutanoyl)dihydrolipoyllysine => 3-Methylbutanoyl-CoA + Enzyme N6-(dihydrolipoyl)lysine. Reaction R04097. No gene is listed for this step.
4. Enzyme N6-(dihydrolipoyl)lysine => Enzyme N6-(lipoyl)lysine. Reaction R07618. No gene is listed for this step.
5. From the product of step 3: 3-Methylbutanoyl-CoA => 3-Methylcrotonyl-CoA. Reaction R04095. No gene is listed for this step.
6. 3-Methylcrotonyl-CoA => 3-Methylglutaconyl-CoA. ATP + 3-Methylcrotonyl-CoA + HCO3- <=> ADP + Orthophosphate + 3-Methylglutaconyl-CoA (R04138, EC 6.4.1.4). Catalysed by 3-methylcrotonyl-CoA carboxylase alpha subunit: OCT59_013544.
7. 3-Methylglutaconyl-CoA <=> (S)-3-Hydroxy-3-methylglutaryl-CoA. Reaction R02085. No gene is listed for this step.
8. (S)-3-Hydroxy-3-methylglutaryl-CoA => Acetoacetate. Reaction R01360. No gene is listed for this step.

Further reactions:
  Propanoyl-CoA => (S)-Methylmalonyl-CoA. ATP + Propanoyl-CoA + HCO3- <=> ADP + Orthophosphate + (S)-Methylmalonyl-CoA (R01859, EC 6.4.1.3). Catalysed by propionyl-CoA carboxylase beta subunit: OCT59_011160.
  3-Methyl-2-oxobutanoic acid + Thiamin diphosphate => 2-Methyl-1-hydroxypropyl-ThPP. 3-Methyl-2-oxobutanoic acid + Thiamin diphosphate <=> 2-Methyl-1-hydroxypropyl-ThPP + CO2 (R07599, EC 1.2.4.4). Catalysed by 2-oxoisovalerate dehydrogenase E1 component subunit beta: OCT59_009246.
  2-Methyl-1-hydroxypropyl-ThPP + Enzyme N6-(lipoyl)lysine <=> [Dihydrolipoyllysine-residue (2-methylpropanoyl)transferase] S-(2-methylpropanoyl)dihydrolipoyllysine + Thiamin diphosphate (R07600, EC 1.2.4.4). Catalysed by 2-oxoisovalerate dehydrogenase E1 component subunit beta: OCT59_009246.
  (S)-3-Methyl-2-oxopentanoic acid + Thiamin diphosphate => 2-Methyl-1-hydroxybutyl-ThPP. (S)-3-Methyl-2-oxopentanoic acid + Thiamin diphosphate <=> 2-Methyl-1-hydroxybutyl-ThPP + CO2 (R07603, EC 1.2.4.4). Catalysed by 2-oxoisovalerate dehydrogenase E1 component subunit beta: OCT59_009246.
  Enzyme N6-(lipoyl)lysine + 2-Methyl-1-hydroxybutyl-ThPP => [Dihydrolipoyllysine-residue (2-methylpropanoyl)transferase] S-(2-methylbutanoyl)dihydrolipoyllysine + Thiamin diphosphate. 2-Methyl-1-hydroxybutyl-ThPP + Enzyme N6-(lipoyl)lysine <=> [Dihydrolipoyllysine-residue (2-methylpropanoyl)transferase] S-(2-methylbutanoyl)dihydrolipoyllysine + Thiamin diphosphate (R07604, EC 1.2.4.4). Catalysed by 2-oxoisovalerate dehydrogenase E1 component subunit beta: OCT59_009246.
  2-Methylacetoacetyl-CoA => Propanoyl-CoA + Acetyl-CoA. Propanoyl-CoA + Acetyl-CoA <=> CoA + 2-Methylacetoacetyl-CoA (R00927, EC 2.3.1.16). Catalysed by acetyl-CoA acyltransferase 2: OCT59_026413; acetyl-CoA acyltransferase 1: OCT59_014632.
  Acetyl-CoA <=> Acetoacetyl-CoA. 2 Acetyl-CoA <=> CoA + Acetoacetyl-CoA (R00238, EC 2.3.1.16). Catalysed by acetyl-CoA acyltransferase 2: OCT59_026413; acetyl-CoA acyltransferase 1: OCT59_014632.
  L-Valine <=> 3-Methyl-2-oxobutanoic acid. L-Valine + 2-Oxoglutarate <=> 3-Methyl-2-oxobutanoic acid + L-Glutamate (R01214, EC 2.6.1.42). Catalysed by branched-chain amino acid aminotransferase: OCT59_029754.
  2-Methyl-3-oxopropanoate => Propanoyl-CoA. 2-Methyl-3-oxopropanoate + CoA + NAD+ <=> Propanoyl-CoA + CO2 + NADH + H+ (R00922, EC 1.2.1.27). Catalysed by malonate-semialdehyde dehydrogenase (acetylating) / methylmalonate-semialdehyde dehydrogenase: OCT59_017562.
  L-Isoleucine <=> (S)-3-Methyl-2-oxopentanoic acid. L-Isoleucine + 2-Oxoglutarate <=> (S)-3-Methyl-2-oxopentanoic acid + L-Glutamate (R02199, EC 2.6.1.42). Catalysed by branched-chain amino acid aminotransferase: OCT59_029754.

Modules complete in this genome:
  Leucine degradation, leucine => acetoacetate + acetyl-CoA (M00036)
